Disease: conjunctival disease
Species: Mus musculus
Database: Rat Genome Database disease ontology annotations
Description: An eye disease affecting the conjunctiva, which is the mucous membrane surrounding the eye and interior of the eyelids.
Identifier: DOID:4251
Synonyms: conjunctival diseases
Parent terms: is a eye disease
Child terms with annotated genes: ocular pterygium-digital keloid dysplasia syndrome (1); ring dermoid of cornea (1); cicatricial pemphigoid (6); pharyngoconjunctival fever (1); conjunctivochalasis (3); conjunctivitis (55); Junctional Epidermolysis Bullosa 2C, Laryngoonychocutaneous (1); Conjunctival Neoplasms (2)
Evidence codes: ISO sequence orthology

Genes annotated directly (4):
- Clu (clusterin): ISO PMID:15584350
- Dapk1 (death associated protein kinase 1): ISO from CTD PMID:23872714
- Il6 (interleukin 6): ISO PMID:19158563
- Tnfaip6 (tumor necrosis factor alpha induced protein 6): ISO PMID:22297496

Further genes annotated to more specific terms (66):
Cx3cr1, Pdgfrb, Iqgap1, Ifng, Mmp9, Mmp3, H2-Ab1, Il1rn, Muc1, Cxcl15, Il4ra, Tlr2, Muc16, Plg, Nlrp1a, Tlr9, Cfb, Il3, Cyp2c38, Osmr, Col1a1, Tlr4, Pla2g2a, Il1b, Pitx2,
Ccl20, Tnf, Lama3, Ccr3, Fas, Muc4, Ccl2, Sack1h, H2-Eb1, Irf1, Muc5ac, H2-M2, Tgfb1, Ccr5, Mmp2, Adam3, C3, Icam1, Npsr1, Gstp1, Ugp2, Crp, Ccl5, Afg3l2, Scn8a,
Lck, Ptger3, Nrtn, H2-Q4, Itpr1, Adss1, Tnc, Ptafr, Il10, Ccl7, Il13, Muc2, Il17a, Lamp2, Ccl11, Cyp2c66
